inosine-5'-phosphate biosynthesis II

Organism: Arabidopsis lyrata
Source: AlyrataCyc enzyme list, placed on PMN pathways by enzyme name (computationally predicted pathway/genome database)

Identifier: PWY-6124
Synonyms: IMP biosynthesis II
Pathway class: Inosine-5'-phosphate Biosynthesis
Part of: superpathway of purine nucleotides de novo biosynthesis I
Linked pathways: 5-amino-1-(5-phospho-β-D-ribosyl)imidazole -> 5-Aminoimidazole Ribonucleotide Biosynthesis
Evidence in the reference record: computational

Summary (from the reference record of this pathway):
Summary from MetaCyc: De novo biosynthesis of purines starts with the synthesis of IMP, which can be converted to all other purines. In the bacterium Escherichia coli IMP is synthesized from 5-amino-1-(5-phospho-β-D-ribosyl)imidazole in 6 steps (see inosine-5'-phosphate biosynthesis I). In eukaryotes the pathway consists of only 5 steps. The difference is in the first two steps, which are replaced in eukaryotes with a single reaction. The first 3 steps of this pathway are catalyzed in the yeast Saccharomyces cerevisiae by individual enzymes, while the last two steps are catalyzed by a single multifunctional enzyme|. Saccharomyces cerevisiae possesses two isozymes of the multifunctional enzyme, encoded by the ADE16 and ADE17 genes. While these isozymes are indistinguishable with respect to activity, cellular location and subunit structure, they do differ in expression levels, and Ade17 is the major isozyme, accounting for approximately 90% activity[PMID 10877846, 9143321].

Reaction steps:
1. 5-amino-1-(5-phospho-β-D-ribosyl)imidazole + CO2 <=> 2 H+ + 5-amino-1-(5-phospho-D-ribosyl)imidazole-4-carboxylate (EC 4.1.1.21; AIRCARBOXY-RXN)
   enzyme: phosphoribosylaminoimidazole carboxylase, encoded by AL4G34620
2. ATP + 5-amino-1-(5-phospho-D-ribosyl)imidazole-4-carboxylate + L-aspartate => H+ + ADP + phosphate + 5'-phosphoribosyl-4-(N-succinocarboxamide)-5-aminoimidazole (EC 6.3.2.6; SAICARSYN-RXN)
   enzyme: phosphoribosylaminoimidazole-succinocarboxamide synthase, encoded by AL3G35050
3. 5'-phosphoribosyl-4-(N-succinocarboxamide)-5-aminoimidazole => fumarate + 5-amino-1-(5-phospho-D-ribosyl)imidazole-4-carboxamide (EC 4.3.2.2; AICARSYN-RXN)
   enzyme: 5'-phosphoribosyl-4-(N-succinocarboxamide)-5-aminoimidazole lyase, encoded by AL7G35850, AL3G37850
4. an N10-formyltetrahydrofolate + 5-amino-1-(5-phospho-D-ribosyl)imidazole-4-carboxamide => a tetrahydrofolate + 5-formamido-1-(5-phospho-D-ribosyl)-imidazole-4-carboxamide (EC 2.1.2.3; AICARTRANSFORM-RXN)
   enzyme: AICAR transformylase, encoded by AL4G31070
5. 5-formamido-1-(5-phospho-D-ribosyl)-imidazole-4-carboxamide => IMP + H2O (EC 3.5.4.10; IMPCYCLOHYDROLASE-RXN)
   enzyme: IMP cyclohydrolase, encoded by AL4G31070

Genes (5): AL4G34620, AL3G35050, AL7G35850, AL3G37850, AL4G31070
